Reactions with no subsystem in Exiguobacterium aurantiacum DSM 6208
Subsystem of AGORA2 Exiguobacterium aurantiacum DSM 6208, a genome-scale metabolic model of Exiguobacterium aurantiacum DSM 6208, version 2.01. It holds 16 reactions and 26 genes.

- ADP [cytosol] + 4 H+ [extracellular space] + phosphate [cytosol] => ATP [cytosol] + H2O [cytosol] + 3 H+ [cytosol]. ATP synthase (four protons for one ATP) (EC 3.6.3.14), encoded by g.241173.CDS.1306 and g.241173.CDS.1427 and unknown genes and g.241173.CDS.1597 and g.241173.CDS.1125 and unknown genes and g.241173.CDS.1740. MetaNetX MNXR81785.
- 2 H+ [cytosol] + 0.5 O2 [cytosol] + Ubiquinol-8 [cytosol] => H2O [cytosol] + 2 H+ [extracellular space] + Ubiquinone-8 [cytosol]. cytochrome oxidase bd (ubiquinol-8: 2 protons) (EC 1.10.3.14), encoded by (g.241173.CDS.2710 and g.241173.CDS.2712) or unknown genes and g.241173.CDS.2109) or unknown genes and (g.241173.CDS.282 or g.241173.CDS.1255) and g.241173.CDS.400 and unknown gene). MetaNetX MNXR55178.
- 2 Fe2+ + H+ + NAD+ <=> 2 Fe3+ + NADH in the cytosol. Fe2 NAD oxidoreductase, encoded by g.241173.CDS.1698. MetaNetX MNXR7459.
- 0.0079397 10-Formyltetrahydrofolate + 0.0079397 2-Demethylmenaquinone 8 + 0.0079397 5-Methyltetrahydrofolate + 0.0079397 acyl carrier protein + 0.0018061 Peptidoglycan polymer (n subunits) + 0.0079397 Adenosylcobalamin + 0.0018061 Anteisoheptadecanoyllipoteichoic acid (n=24), linked, unsubstituted + 0.0018061 Anteisoheptadecanoyllipoteichoic acid (n=24), linked, N-acetyl-D-glucosamine + 0.0018061 Anteisoheptadecanoyllipoteichoic acid (n=24), linked, D-alanine substituted + 0.0018061 Anteisoheptadecanoyllipoteichoic acid (n=24), linked, glucose substituted + 0.26756 L-alanine + 0.0079397 S-Adenosyl-L-methionine + 0.1934 L-arginine + 0.14833 L-asparagine + 0.14833 L-aspartate + 41.2914 ATP + 0.0079397 calcium(2+) + 0.0079397 Chloride + 0.0085871 cardiolipin (tetraoctadecanoyl, n-C18:0) + 0.0085871 cardiolipin (14-methyl-hexadecanoyl, anteiso-C17) + 0.0085871 cardiolipin (15-methyl-hexadecanoyl, iso-C17) + 0.0079397 CoA + 0.0079397 Co2+ + 0.026124 CTP + 0.0079397 Cu2+ + 0.056954 L-cysteine + 0.012686 dATP + 0.014187 dCTP + 0.014187 dGTP + DNA replication + 0.012686 dTTP + 0.0079397 FAD + 0.0079397 Fe2+ + 0.0079397 Fe3+ + 0.26101 L-glutamine + 0.26101 L-glutamate + 0.40933 Glycine + 0.0018061 glycerol teichoic acid (n=45), linked, unsubstituted + 0.0018061 glycerol teichoic acid (n=45), linked, D-ala substituted + 0.0018061 glycerol teichoic acid (n=45), linked, glucose substituted + 0.0079397 Reduced glutathione + 0.042403 GTP + 41.257 H+ + 0.081948 L-histidine + 0.0018061 Isoheptadecanoyllipoteichoic acid (n=24), linked, unsubstituted + 0.0018061 Isoheptadecanoyllipoteichoic acid (n=24), linked, N-acetyl-D-glucosamine + 0.0018061 Isoheptadecanoyllipoteichoic acid (n=24), linked, D-alanine substituted + 0.0018061 Isoheptadecanoyllipoteichoic acid (n=24), linked, glucose substituted + 0.27043 L-isoleucine + 0.0079397 potassium + 0.34746 L-leucine + 0.3237 L-lysine + 0.1135 L-methionine + 0.0079397 magnesium + 0.0079397 Mn2+ + 0.0079397 Menaquinone 8 + 0.0079397 NAD+ + 0.0079397 NADP+ + 0.0085871 phosphatidylethanolamine (dioctadecanoyl, n-C18:0) + 0.0085871 Phosphatidylethanolamine (14-methyl-hexadecanoyl, anteiso-C17) + 0.0085871 Phosphatidylethanolamine (15-methyl-hexadecanoyl, iso-C17) + 0.0085871 Phosphatidylglycerol (dioctadecanoyl, n-C18:0) + 0.0085871 Phosphatidylglycerol (14-methyl-hexadecanoyl, anteiso-C17) + 0.0085871 Phosphatidylglycerol (15-methyl-hexadecanoyl, iso-C17) + 0.17619 L-phenylalanine + 0.0079397 Protoheme + 0.16103 L-proline + Protein biosynthesis + 0.0079397 Putrescine + 0.0079397 Pyridoxal 5-phosphate + 0.0079397 Ubiquinone-8 + 0.0079397 Riboflavin + RNA transcription + 0.21675 L-serine + 0.0079397 Siroheme + 0.0079397 sulfate + 0.0079397 Spermidine + 0.0018061 Stearoyllipoteichoic acid (n=24), linked, unsubstituted + 0.0018061 Stearoyllipoteichoic acid (n=24), linked, N-acetyl-D-glucosamine + 0.0018061 Stearoyllipoteichoic acid (n=24), linked, D-alanine substituted + 0.0018061 Stearoyllipoteichoic acid (n=24), linked, glucose substituted + 0.0018061 minor teichoic acid (acetylgalactosamine glucose phosphate, n=30) + 0.0079397 5,6,7,8-Tetrahydrofolate + 0.0079397 Thiamine diphosphate + 0.18684 L-threonine + 0.054496 L-tryptophan + 0.11104 L-tyrosine + 0.0018061 Undecaprenyl diphosphate + 0.001806 UDP-D-glucuronate + 0.028225 UTP + 0.30772 L-valine + 0.0079397 Zinc => 0.0072242 Peptidoglycan polymer (n-1 subunits) + 41.257 ADP + 0.0079397 apoprotein + Produced biomass + 0.0079397 Cobinamide + 0.0079397 5,6-Dimethylbenzimidazole + 45.354 H2O + 41.2491 phosphate + 0.18489 Diphosphate in the cytosol. biomass214, no gene assigned.
- H+ + NADH + Riboflavin => NAD+ + Reduced riboflavin in the cytosol. flavin reductase (NAD) (EC 1.5.1.36, 1.5.1.41), encoded by g.241173.CDS.1605. MetaNetX MNXR82867.
- Hydrogen [cytosol] + 2 H+ [cytosol] + Ubiquinone-8 [cytosol] => 2 H+ [extracellular space] + Ubiquinol-8 [cytosol]. hydrogenase (ubiquinone-8: 2 protons) (EC 1.12.99.6), encoded by unknown genes and g.241173.CDS.2710 and unknown genes. MetaNetX MNXR69266.
- H+ + NADH + Ubiquinone-8 => NAD+ + Ubiquinol-8 in the cytosol. NADH dehydrogenase (ubiquinone-8 ) (EC 1.6.5.3), encoded by g.241173.CDS.512 or g.241173.CDS.1702 or g.241173.CDS.2813 or g.241173.CDS.1261 or g.241173.CDS.1215. MetaNetX MNXR83430.
- 2-Demethylmenaquinone 8 + H+ + NADH => 2-Demethylmenaquinol 8 + NAD+ in the cytosol. NADH dehydrogenase (demethylmenaquinone-8 & 0 protons) (EC 1.6.5.3), encoded by g.241173.CDS.1215 or g.241173.CDS.1261 or g.241173.CDS.2813 or g.241173.CDS.1702 or g.241173.CDS.512. MetaNetX MNXR26765.
- 2 H+ [cytosol] + Nitrate [cytosol] + Ubiquinol-8 [cytosol] => H2O [cytosol] + 2 H+ [extracellular space] + Nitrite [cytosol] + Ubiquinone-8 [cytosol]. Nitrate reductase (Ubiquinol-8) (EC 1.7.99.4), encoded by g.241173.CDS.118. MetaNetX MNXR55771.
- 5 H+ + 3 NADH + Nitrite => 2 H2O + 3 NAD+ + Ammonium in the cytosol. nitrite Reductase (NADH) (EC 1.7.1.15), encoded by unknown genes and g.241173.CDS.118. MetaNetX MNXR83471.
- 2 Ferrocytochrome C + 2 H+ + 0.5 O2 => 2 Ferricytochrome c + H2O in the cytosol. cytochrome-c oxidase (2 protons) (EC 1.9.3.1), encoded by g.241173.CDS.2697 or g.241173.CDS.1972 or g.241173.CDS.2311 or g.241173.CDS.2165. MetaNetX MNXR68605.
- 2 Ferricytochrome c [cytosol] + H+ [cytosol] + Menaquinol 7 [cytosol] <=> 2 Ferrocytochrome C [cytosol] + 3 H+ [extracellular space] + Menaquinone 7 [cytosol]. Cytochrome-c reductase (menaquinol 7: 3 protons) (EC 1.10.2.2), encoded by g.241173.CDS.2108 and g.241173.CDS.2415 and g.241173.CDS.2781. MetaNetX MNXR94321.
- 2 Ferrocytochrome C [cytosol] + 6 H+ [cytosol] + 0.5 O2 [cytosol] => 2 Ferricytochrome c [cytosol] + H2O [cytosol] + 4 H+ [extracellular space]. cytochrome-c oxidase (H+/e- = 2) (EC 1.9.3.1), encoded by g.241173.CDS.1972 and g.241173.CDS.2165 and g.241173.CDS.2311 and g.241173.CDS.2697. MetaNetX MNXR80471.
- 2 H+ [cytosol] + Menaquinol 8 [cytosol] + 0.5 O2 [cytosol] => H2O [cytosol] + 2 H+ [extracellular space] + Menaquinone 8 [cytosol]. cytochrome oxidase bd (menaquinol-8: 2 protons) (EC 1.10.3.12), encoded by g.241173.CDS.2710 or g.241173.CDS.2712 or g.241173.CDS.2109. MetaNetX MNXR68616.
- H+ + Menaquinone 8 + NADH => Menaquinol 8 + NAD+ in the cytosol. NADH dehydrogenase (menaquinone-8 & 0 protons) (EC 1.6.5.3), encoded by g.241173.CDS.512 or g.241173.CDS.1702 or g.241173.CDS.2813 or g.241173.CDS.1261 or g.241173.CDS.1215. MetaNetX MNXR83428.
- 2 H+ [cytosol] + Menaquinol 8 [cytosol] + Nitrate [cytosol] => H2O [cytosol] + 2 H+ [extracellular space] + Menaquinone 8 [cytosol] + Nitrite [cytosol]. Nitrate reductase (Menaquinol-8) (EC 1.7.99.4), encoded by g.241173.CDS.118. MetaNetX MNXR69545.

Genes: g.241173.CDS.1306, g.241173.CDS.1427, g.241173.CDS.1597, g.241173.CDS.1125, g.241173.CDS.1740, g.241173.CDS.2697, g.241173.CDS.1972, g.241173.CDS.2311, g.241173.CDS.2165, g.241173.CDS.2108, g.241173.CDS.2415, g.241173.CDS.2781, g.241173.CDS.2710, g.241173.CDS.2712, g.241173.CDS.2109, g.241173.CDS.282, g.241173.CDS.1255, g.241173.CDS.400, g.241173.CDS.1698, g.241173.CDS.1605, g.241173.CDS.512, g.241173.CDS.1702, g.241173.CDS.2813, g.241173.CDS.1261, g.241173.CDS.1215, g.241173.CDS.118